One subsystem of AGORA2 Veillonella ratti ACS 216 V Col6b, a genome-scale metabolic model of Veillonella ratti ACS 216 V Col6b, version 2.01: 16 reactions and 15 genes.

1. Adenosylhomocysteinase, EC 3.3.1.1
   S-Adenosyl-L-homocysteine + H2O ⇌ Adenosine + L-homocysteine  (cytosol)
   Genes: g.28045.CDS.1441

2. O-Acetyl-L-homoserine acetate-lyase, EC 2.5.1.49
   O-Acetyl-L-homoserine + Reduced thioredoxin + thiosulfate(2-) ⇌ Acetate + H+ + L-homocysteine + Sulfite + Oxidized thioredoxin  (cytosol)
   Genes: 883156.3.peg.1124

3. cysteine synthase (Thiosulfate), EC 2.5.1.47
   O-Acetyl-L-serine + Reduced thioredoxin + thiosulfate(2-) ⇌ Acetate + L-cysteine + H+ + Sulfite + Oxidized thioredoxin  (cytosol)
   Genes: 883156.3.peg.415

4. Cysteine Desulfhydrase, EC 4.4.1.1
   L-cysteine + H2O → Hydrogen sulfide + Ammonium + Pyruvate  (cytosol)

5. O-acetylhomoserine (thiol)-lyase, EC 2.5.1.49
   O-Acetyl-L-homoserine + Hydrogen sulfide → Acetate + H+ + L-homocysteine  (cytosol)
   Genes: 883156.3.1124.peg

6. Cystathionine Beta-Synthase, EC 4.2.1.22
   L-homocysteine + L-serine → L-cystathionine + H2O  (cytosol)
   Genes: 883156.3.415_5.peg

7. cystathionine b-lyase, EC 4.4.1.8
   L-cystathionine + H2O → L-homocysteine + Ammonium + Pyruvate  (cytosol)
   Genes: 883156.3.326_18.peg

8. Methionine Synthase, EC 2.1.1.13
   5-Methyltetrahydrofolate + L-homocysteine → H+ + L-methionine + 5,6,7,8-Tetrahydrofolate  (cytosol)
   Genes: 883156.3.363.peg

9. Methionine Adenosyltransferase, EC 2.5.1.6
   ATP + H2O + L-methionine → S-Adenosyl-L-methionine + phosphate + Diphosphate  (cytosol)
   Genes: g.28045.CDS.1804

10. 5 methyltetrahydropteroyltriglutamate homocysteine S methyltransferase, EC 2.1.1.14
   5 Methyltetrahydropteroyltri L glutamate + L-homocysteine → L-methionine + Tetrahydropteroyltri L glutamate  (cytosol)
   Genes: 883156.3.1317_20.peg

11. cysteine synthase, EC 2.5.1.47
   O-Acetyl-L-serine + Hydrogen sulfide → Acetate + L-cysteine + H+  (cytosol)
   Genes: 883156.3.415_5.peg

12. O-succinylhomoserine lyase (H2S), irreversible, EC 4.2.99.9
   Hydrogen sulfide + O-Succinyl-L-homoserine → H+ + L-homocysteine + Succinate  (cytosol)
   Genes: g.28045.CDS.1340

13. homoserine O-succinyltransferase, EC 2.3.1.46
   L-homoserine + Succinyl-CoA → CoA + O-Succinyl-L-homoserine  (cytosol)
   Genes: 883156.3.1123.peg

14. 3-Mercaptopyruvate Sulfurtransferase, EC 2.8.1.2
   hydrogen cyanide + 3-mercaptopyruvate → H+ + Pyruvate + thiocyanate  (cytosol)
   Genes: g.28045.CDS.951

15. Serine acetyltransferase (EC 2.3.1.30)
   Acetyl-CoA + L-serine → O-Acetyl-L-serine + CoA  (cytosol)
   Genes: 883156.3.416_1.peg

16. L-Serine Ammonia-Lyase Ec:4.3.1.17
   L-serine → Ammonium + Pyruvate  (cytosol)
   Genes: g.28045.CDS.851 and g.28045.CDS.768

Genes: g.28045.CDS.1441, 883156.3.1124.peg, 883156.3.peg.1124, 883156.3.415_5.peg, 883156.3.peg.415, 883156.3.326_18.peg, 883156.3.1123.peg, g.28045.CDS.951, g.28045.CDS.1804, 883156.3.363.peg, 883156.3.1317_20.peg, 883156.3.416_1.peg, g.28045.CDS.1340, g.28045.CDS.851, g.28045.CDS.768

Subsystem: Methionine and cysteine metabolism